AGORA2 Anaerosalibacter massiliensis ND1: genome-scale metabolic model of Anaerosalibacter massiliensis ND1 (version 2.01)
AGORA2 reconstructs the metabolism of human-associated microbes: drafts from KBase/ModelSEED refined with the DEMETER pipeline (Heinken et al. 2023, PMID 36658342).

The model has 1065 reactions, 1003 metabolites and 698 genes. Metabolites by compartment: cytosol 883, extracellular space 120.

Subsystems (reactions, genes):
- Glycerophospholipid metabolism: 153, 21
- Exchange/demand reaction: 130, 112
- Transport, extracellular: 123, 134
- Fatty acid synthesis: 77, 13
- Cell wall biosynthesis: 60, 25
- Nucleotide interconversion: 46, 30
- Glycolysis/gluconeogenesis: 30, 30
- Vitamin B12 metabolism: 25, 13
- Pyrimidine synthesis: 23, 20
- Folate metabolism: 20, 12
- Arginine and proline metabolism: 18, 20
- Peptide metabolism: 18, 4
- Glycine, serine, alanine, and threonine metabolism: 17, 26
- Pyrimidine catabolism: 17, 11
- Pyruvate metabolism: 14, 23
- Purine catabolism: 13, 18
- Starch and sucrose metabolism: 13, 5
- Pentose phosphate pathway: 13, 18
- Aminosugar metabolism: 12, 15
- Methionine and cysteine metabolism: 12, 11
- NAD metabolism: 12, 14
- Valine, leucine, and isoleucine metabolism: 11, 10
- Vitamin B2 metabolism: 11, 9
- Terpenoid backbone biosynthesis: 11, 5
- Butanoate metabolism: 10, 20
- Ubiquinone and other terpenoid-quinone biosynthesis: 10, 0
- Purine synthesis: 9, 8
- Reactions with no subsystem: 9, 10
- Fatty acid oxidation: 8, 5
- Thiamine metabolism: 8, 9
- Phenylalanine metabolism: 8, 8
- Galactose metabolism: 8, 7
- Citric acid cycle: 7, 10
- CoA synthesis: 7, 4
- Fructose and mannose metabolism: 7, 10
- Inositol phosphate metabolism: 6, 5
- Lysine metabolism: 6, 6
- Pentose and glucuronate interconversions: 6, 4
- Vitamin B6 metabolism: 6, 4
- Alanine and aspartate metabolism: 6, 8
- Propanoate metabolism: 5, 8
- Glutamate metabolism: 5, 4
- Heme synthesis: 5, 5
- Histidine metabolism: 5, 5
- Glutathione metabolism: 4, 5
- Urea cycle: 4, 5
- Nucleotide salvage pathway: 4, 5
- Cholesterol metabolism: 4, 4
- Beta-alanine metabolism: 3, 1
- Tetrahydrobiopterin metabolism: 3, 3
- Biotin metabolism: 2, 2
- tRNA Charging: 2, 3
- Glyoxylate and dicarboxylate metabolism: 2, 2
- Biosynthesis of siderophore group nonribosomal peptides: 2, 2
- ROS detoxification: 2, 3
- Aminobenzoate degradation: 1, 1
- Tryptophan metabolism: 1, 1
- Benzoate degradation: 1, 1
- Miscellaneous: 1, 0
- Squalene and cholesterol synthesis: 1, 1
- Naphthalene degradation: 1, 1
- Unassigned: 1, 2
- Oxidative phosphorylation: 1, 1
- Lipoate metabolism: 1, 2
- Selenoamino acid metabolism: 1, 1
- Others: 1, 1
- Sulfur metabolism: 1, 2
- Tyrosine metabolism: 1, 3